Tetrahydrofolate biosynthesis in Halpernia frigidisoli

Class: Cofactor biosynthesis. Proteins placed by automatic annotation (unreviewed entries).

Sub-pathway: 2-amino-4-hydroxy-6-hydroxymethyl-7,8-dihydropteridine diphosphate from 7,8-dihydroneopterin triphosphate
Step 3 of 4: dihydroneopterin aldolase (EC 4.1.2.25). Genes: SAMN05443292_0205 (A0A1I3D255)
  7,8-dihydroneopterin = 6-hydroxymethyl-7,8-dihydropterin + glycolaldehyde [RHEA:10540]

Sub-pathway: 7,8-dihydrofolate from 2-amino-4-hydroxy-6-hydroxymethyl-7,8-dihydropteridine diphosphate and 4-aminobenzoate
Step 1 of 2: dihydropteroate synthase (EC 2.5.1.15). Genes: SAMN05443292_0213 (A0A1I3D2L6)
  (7,8-dihydropterin-6-yl)methyl diphosphate + 4-aminobenzoate = 7,8-dihydropteroate + diphosphate [RHEA:19949]

Sub-pathway: 5,6,7,8-tetrahydrofolate from 7,8-dihydrofolate
Step 1 of 1: dihydrofolate reductase (EC 1.5.1.3). Genes: SAMN05443292_0484 (A0A1I3DIK4)
  (6S)-5,6,7,8-tetrahydrofolate + NADP(+) = 7,8-dihydrofolate + NADPH + H(+) [RHEA:15009]

Not placed at a step:
Other members. Genes: SAMN05443292_1619 (A0A1I3FU82)
